Cytoskeleton organisation > microtubular network > microtubule Tubulin heterodimer formation
Beta vulgaris subsp. vulgaris, MapMan bin assignment (MapMan store resource 534)

Identifier: 20.1.2
Parent bin: Cytoskeleton organisation > microtubular network
Child terms with annotated genes: Cytoskeleton organisation > microtubular network > microtubule Tubulin heterodimer formation > gamma-Tubulin Ring Complex (gamma-TuRC) (7); Cytoskeleton organisation > microtubular network > microtubule Tubulin heterodimer formation > Augmin gamma-Tubulin Ring Complex recruiting complex (12); Cytoskeleton organisation > microtubular network > microtubule Tubulin heterodimer formation > CCT-interacting tubulin folding cofactor (PLP3) (1)

Cytoskeleton organisation > microtubular network > microtubule Tubulin heterodimer formation > gamma-Tubulin Ring Complex (gamma-TuRC) (7):
bv7_171570_ogds, bv4_074760_zzan, bv5_124270_dzpq, bv1_003550_nmtd, bv7_163840_syeg, bv2_032640_zkqr, bv2_037780_magx

Cytoskeleton organisation > microtubular network > microtubule Tubulin heterodimer formation > Augmin gamma-Tubulin Ring Complex recruiting complex (12):
bv3_063220_kfcg, bv4_075690_qxzm, bv5_118420_dtwq, bv3_066830_mmdz, bv3_068140_deag, bv8_191470_xzxd, bv3_062640_ccnk, bv7_179600_ssco, bv1_005880_gkiw, bv2_028150_cesx, bv6_145320_nasa, bv2_039590_osmp

Cytoskeleton organisation > microtubular network > microtubule Tubulin heterodimer formation > CCT-interacting tubulin folding cofactor (PLP3) (1):
- bv4_078070_wgwd
